Organism: Naumannella cuiyingiana. Proteins placed by automatic annotation (unreviewed entries).

Sub-pathway: sirohydrochlorin from precorrin-2
Step 1 of 1: precorrin-2 dehydrogenase (EC 1.3.1.76). Genes: GGQ54_001352 (A0A7Z0IKT7)
  precorrin-2 + NAD(+) = sirohydrochlorin + NADH + 2 H(+) [RHEA:15613]

Pathway: siroheme biosynthesis (porphyrin-containing compound metabolism) in Naumannella cuiyingiana.
